Pathway: Quorum sensing - Treponema phagedenis
KEGG pathway tphg02024
Organism: Treponema phagedenis (Prokaryotes > Bacteria > Spirochaetota > Treponema)
The steps and any description are KEGG's general ones. This genome's genes are matched to them by orthology.
Class: Cellular Processes > Cellular community - prokaryotes

Quorum sensing (QS) is a regulatory system that allows bacteria to share information about cell density and adjust gene expression accordingly. All QS bacteria produce and release chemical signal molecules called autoinducers (AIs) that increase in concentration as a function of cell density. The most commonly studied AIs belong to one of the following three categories: acylated homoserine lactones, also referred to as AI-1, used by Gram-negative bacteria; peptide signals, used by Gram-positive bacteria; and AI-2, used by both Gram-negative and Gram-positive bacteria. QS can be divided into at least 4 steps: production of AIs by the bacterial cell; release of AIs, either actively or passively, into the surrounding environment; recognition of AIs by specific receptors; and leading to changes in gene regulation once they exceed a threshold concentration. The processes controlled by QS include virulence, competence, conjugation, antibiotic production, motility, sporulation, and biofilm formation.

Genes:
  FUT81_09015: ABC transporter substrate-binding protein [K01999]
  FUT81_09010: branched-chain amino acid ABC transporter permease [K01997]
  FUT81_09005: branched-chain amino acid ABC transporter permease [K01998]
  FUT81_09000: ABC transporter ATP-binding protein [K01995]
  FUT81_08995: ABC transporter ATP-binding protein [K01996]
  FUT81_04035: AMP-binding protein [K01897; EC 6.2.1.3]
  FUT81_12045: long-chain fatty acid--CoA ligase [K01897; EC 6.2.1.3]
  FUT81_14765: long-chain fatty acid--CoA ligase [K01897; EC 6.2.1.3]
  FUT81_04785: cyclic nucleotide-binding domain-containing protein [K10914]
  FUT81_11245: Crp/Fnr family transcriptional regulator [K10914]
  ribD (FUT81_11085): bifunctional diaminohydroxyphosphoribosylaminopyrimidine deaminase/5-amino-6-(5-phosphoribosylamino)uracil reductase RibD [K11752; EC 3.5.4.26, 1.1.1.193]
  FUT81_09510: peptide ABC transporter substrate-binding protein [K15580]
  oppB (FUT81_09505): oligopeptide ABC transporter permease OppB [K15581]
  FUT81_09500: ABC transporter permease [K15582]
  FUT81_09495: ABC transporter ATP-binding protein [K15583]
  FUT81_09490: ATP-binding cassette domain-containing protein [K10823]
  FUT81_01755: peptide ABC transporter substrate-binding protein [K02035]
  FUT81_04180: ABC transporter substrate-binding protein [K02035]
  FUT81_12755: ABC transporter substrate-binding protein [K02035]
  FUT81_04175: ABC transporter permease [K02033]
  FUT81_12750: ABC transporter permease [K02033]
  FUT81_04170: ABC transporter permease [K02034]
  FUT81_12745: ABC transporter permease [K02034]
  FUT81_04165: ABC transporter ATP-binding protein [K02031]
  FUT81_12740: ABC transporter ATP-binding protein [K02031]
  FUT81_04160: ABC transporter ATP-binding protein [K02032]
  yidC (FUT81_06395): membrane protein insertase YidC [K03217]
  secE (FUT81_08845): preprotein translocase subunit SecE [K03073]
  secG (FUT81_05050): preprotein translocase subunit SecG [K03075]
  secY (FUT81_14165): preprotein translocase subunit SecY [K03076]
  yajC (FUT81_01710): preprotein translocase subunit YajC [K03210]
  secA (FUT81_09665): preprotein translocase subunit SecA [K03070; EC 7.4.2.8]
  ftsY (FUT81_07755): signal recognition particle-docking protein FtsY [K03110]
  FUT81_10105: hypothetical protein [K03071]

Compounds on the reference map, across all species:
Oxygen; Orthophosphate; Sulfate; Succinate semialdehyde; 4-Aminobutanoate; L-Noradrenaline; L-Adrenaline; L-Fucose; N-Butyryl-L-homoserine lactone; N-(3-Oxooctanoyl)homoserine lactone; N-Heptanoylhomoserine lactone; N-(3-Hydroxy-7-cis-tetradecenoyl)homoserine lactone; 2-Heptyl-3-hydroxy-quinolone; AI-2; 3',5'-Cyclic diGMP; CAI-1; N-Acyl-L-homoserine lactone; cis-11-Methyl-2-dodecenoic acid; 2-Heptyl-4(1H)-quinolone; N-(4-Coumaroyl)-L-homoserine lactone; (4S)-4-Hydroxy-5-phosphooxypentane-2,3-dione; N-(3-Hydroxybutanoyl)-L-homoserine lactone; N-Hexanoyl-L-homoserine lactone; N-(3-Oxohexanoyl)-L-homoserine lactone; N-Octanoyl-L-homoserine lactone; N-3-Hydroxyoctanoyl-L-homoserine lactone; N-3-Oxo-dodecanoyl-L-homoserine lactone; cis-2-Dodecenoic acid; AIP-1; CSP; CSP; Blp; SHP2; SHP3; cCF10; iCF10; cAD1; iAD1; ComX pheromone; PhrA pentapeptide; PhrC pentapeptide; PhrE pentapeptide; PhrF pentapeptide; PhrG pentapeptide; PhrH pentapeptide; PhrK pentapeptide; NprX peptide; PapR peptide; AIP-2; AIP-3; AIP-4; AgrD peptide; AgrD1 peptide; GBAP; R-THMF

Related pathways:
  Flagellar assembly
